EMBL GEMs Alicyclobacillus macrosporangiidus CPP55: Aromatic Acid Breakdown
Organism: Alicyclobacillus macrosporangiidus CPP55
3 reactions and 5 genes.
The model file names no subsystems; reactions are grouped by the subsystem or pathway that their identifiers have in BiGG, VMH, KEGG or MetaCyc, so a group may be only a fragment of its pathway.

- H+ [periplasm] + 3 Hydroxyphenylacetic acid [periplasm] → H+ [cytosol] + 3 Hydroxyphenylacetic acid [cytosol]. HPA permease, encoded by WP_051662999.1 or WP_051663058.1.
- H+ + Nicotinamide adenine dinucleotide - reduced + O2 + 3 Hydroxyphenylacetic acid → H2O + Nicotinamide adenine dinucleotide + 3-4-Dihydroxyphenylacetate in the cytosol. HPA monooxygenase (EC 1.14.14.9), encoded by WP_029420023.1 and WP_029422872.1.
- Phenylacetic acid [extracellular space] ⇌ Phenylacetic acid [periplasm]. Phenylacetic acid transport via outer membrane porin, encoded by WP_029421345.1.